Organism: Saccharomyces cerevisiae S288C

Components:
PRT1 (Eukaryotic translation initiation factor 3 subunit B, UniProt P06103)
GCD1 (Translation initiation factor eIF2B subunit gamma, UniProt P09032)
SUI3 (Eukaryotic translation initiation factor 2 subunit beta, UniProt P09064)
RPS8B (Small ribosomal subunit protein eS8B, UniProt P0CX40)
GCD2 (Translation initiation factor eIF2B subunit delta, UniProt P12754)
GCN3 (Translation initiation factor eIF2B subunit alpha, UniProt P14741)
SUI2 (Eukaryotic translation initiation factor 2 subunit alpha, UniProt P20459)
GCD11 (Eukaryotic translation initiation factor 2 subunit gamma, UniProt P32481)
NIP1 (Eukaryotic translation initiation factor 3 subunit C, UniProt P32497)
GCD6 (Translation initiation factor eIF2B subunit epsilon, UniProt P32501)
GCD7 (Translation initiation factor eIF2B subunit beta, UniProt P32502)
SUI1 (Eukaryotic translation initiation factor eIF-1, UniProt P32911)
RPG1 (Eukaryotic translation initiation factor 3 subunit A, UniProt P38249)
TIF5 (Eukaryotic translation initiation factor 5, UniProt P38431)
TIF34 (Eukaryotic translation initiation factor 3 subunit I, UniProt P40217)
YVH1 (Tyrosine-protein phosphatase YVH1, UniProt Q02256)
RLI1 (Translation initiation factor RLI1, UniProt Q03195)
TIF35 (Eukaryotic translation initiation factor 3 subunit G, UniProt Q04067)
HCR1 (Eukaryotic translation initiation factor 3 subunit J, UniProt Q05775)
CDC123 (Translation initiation factor eIF2 assembly protein, UniProt Q05791)

Evidence: machine learning method evidence used in automatic assertion (ECO:0008004)

Complex: Predicted complex CDC123-GCD1-GCD11-GCD2 and others
Complex Portal accession: CPX-27724